# Glycerolipid metabolism - Blattabacterium sp. BPLAN (Periplaneta americana)
KEGG pathway bpi00561
Organism: Blattabacterium sp. BPLAN (Periplaneta americana) (Prokaryotes > Bacteria > Bacteroidota > Blattabacterium)
Derived from the reference map by orthology, which does not show that the pathway is active here.
Class: Metabolism > Lipid metabolism

## Reactions
* 1-Acyl-sn-glycerol 3-phosphate => Phosphatidate. Phosphatidate + CoA <=> 1-Acyl-sn-glycerol 3-phosphate + Acyl-CoA (R02241, EC 2.3.1.51). Catalysed by 1-acyl-sn-glycerol-3-phosphate acyltransferase: plsC (BPLAN_131).
* Glycerol => sn-Glycerol 3-phosphate. ATP + Glycerol <=> ADP + sn-Glycerol 3-phosphate (R00847, EC 2.7.1.30). Catalysed by glycerol kinase: glpK (BPLAN_181).
